Transport, Outer Membrane in Rhizobium oryziradicis N19
Subsystem of EMBL GEMs Rhizobium oryziradicis N19, a genome-scale metabolic model of Rhizobium oryziradicis N19. It holds 18 reactions and 3 genes.
The model file names no subsystems; reactions are grouped by the subsystem or pathway that their identifiers have in BiGG, VMH, KEGG or MetaCyc, so a group may be only a fragment of its pathway.

- 3,4-Dihydroxy-trans-cinnamate [extracellular space] <-> 3,4-Dihydroxy-trans-cinnamate [periplasm]. DHCINM transport via diffusion  extracellular to periplasm, no gene assigned.
- 4-Hydroxybenzaldehyde [extracellular space] <-> 4-Hydroxybenzaldehyde [periplasm]. 4-hydroxybenzaldehyde transport via diffusion (extracellular to periplasm), encoded by WP_075641347.1 or WP_075641697.1.
- 4-Hydroxybenzoate [extracellular space] <-> 4-Hydroxybenzoate [periplasm]. 4-Hydroxybenzoate transport (extracellular), encoded by WP_075641347.1 or WP_075641697.1.
- Adenosine [extracellular space] <-> Adenosine [periplasm]. Adenosine transport via diffusion (extracellular to periplasm), no gene assigned.
- Arsenate [extracellular space] <-> Arsenate [periplasm]. Arsenate transporter (extracellular to periplasm), encoded by WP_075641347.1 or WP_075641697.1.
- Butanol [extracellular space] <-> Butanol [periplasm]. Butanol transport via diffusion (extracellular to periplasm), encoded by WP_075641347.1 or WP_075641697.1.
- Benzyl alcohol [periplasm] <-> Benzyl alcohol [extracellular space]. Benzyl alcohol transport via diffusion (extraorganism to periplasm), encoded by WP_075641347.1 or WP_075641697.1.
- Benzoate [extracellular space] <-> Benzoate [periplasm]. Benzoate transport via diffusion (extracellular to periplasm), encoded by WP_075641347.1 or WP_075641697.1.
- Catechol [extracellular space] <-> Catechol [periplasm]. Catechol transport via diffusion  extracellular to periplasm, no gene assigned.
- Chromate [extracellular space] <-> Chromate [periplasm]. Cromate transport via diffusion (extracellular to periplasm), encoded by WP_075641347.1 or WP_075641697.1.
- Fe-enterobactin [extracellular space] + H+ [periplasm] -> H+ [cytosol] + Fe-enterobactin [periplasm]. Fe-enterobactin transport via ton system (extracellular), no gene assigned.
- Ferulate [extracellular space] <-> Ferulate [periplasm]. Ferulate transport via diffusion  extracellular to periplasm, no gene assigned.
- Guanine [extracellular space] <-> Guanine [periplasm]. Guanine transport via diffusion (extracellular to periplasm), encoded by WP_075641347.1 or WP_075641697.1.
- 4-Hydroxyphenylacetate [extracellular space] <-> 4-Hydroxyphenylacetate [periplasm]. 4-hydroxyphenylacetate transport via diffusion (extracellular to periplasm), encoded by WP_075641126.1.
- Isobutyrate [extracellular space] <-> Isobutyrate [periplasm]. Isobutyrate transport via diffusion (extracellular to periplasm), encoded by WP_075641347.1 or WP_075641697.1.
- KDO(2)-lipid IV(A) [periplasm] -> KDO(2)-lipid IV(A) [extracellular space]. KDO(2)-lipid IV A transport via vector (periplasm to extracellular), no gene assigned.
- Oxalate [extracellular space] <-> Oxalate [periplasm]. Oxalate:Formate antiporter (extracellular to periplasm), encoded by WP_075641347.1 or WP_075641697.1.
- Toluene [extracellular space] <-> Toluene [periplasm]. Toluene  outer membrane porin transport, encoded by WP_075641347.1 or WP_075641697.1.